A KEGG organism pathway
Organism: Paenibacillus baekrokdamisoli (Prokaryotes > Bacteria > Bacilli > Paenibacillus)
The steps and any description are KEGG's general ones. This genome's genes are matched to them by orthology.

[Interactions and regulation (reference wiring, genes placed by orthology)]
- Key: -> activation, -| inhibition, => induced expression, =| repressed expression, --- binding, -+- dissociation, ..> indirect effect, -/- lost interaction, ... state change.
- beta-Lactam antibiotics -| Back11_09590 [pbp1b]; pbpF/Back11_19370 [pbp2A]; pbp2_1; Back11_21260 [abcA]
- beta-Lactam antibiotics -> oppA_1 group (oppA_1, oppA_2, oppB_1, oppB_2, oppC_1, oppC_2, oppD_2, oppF_2, Back11_51660 [oppD], Back11_22660 [oppF]) (indirect effect)
- oppA_1 group -> Back11_45700 [nagZ]/Back11_51400 [nagZ] (indirect effect)

[Genes]
- Back11_45700: beta-glucosidase [K01207; EC 3.2.1.52]
- Back11_51400: glycoside hydrolase family 3 [K01207; EC 3.2.1.52]
- oppA_1 (Back11_22700): oligopeptide-binding protein OppA [K15580]
- oppA_2 (Back11_51630): peptide ABC transporter substrate-binding protein [K15580]
- oppB_1 (Back11_22690): oligopeptide transport system permease protein OppB [K15581]
- oppB_2 (Back11_51640): peptide ABC transporter permease [K15581]
- oppC_1 (Back11_22680): oligopeptide transport system permease protein OppC [K15582]
- oppC_2 (Back11_51650): oligopeptide transport system permease protein OppC [K15582]
- oppD_2 (Back11_22670): oligopeptide transport ATP-binding protein OppD [K15583]
- Back11_51660: ABC transporter ATP-binding protein [K15583]
- Back11_22660: ABC transporter ATP-binding protein [K10823]
- oppF_2 (Back11_51670): ABC transporter ATP-binding protein [K10823]
- Back11_21260: multidrug ABC transporter permease [K18104; EC 7.6.2.2]
- Back11_09590: hypothetical protein [K03693]
- pbpF (Back11_11230): penicillin-binding protein 1F [K12555; EC 2.4.99.28, 3.4.16.4]
- Back11_19370: peptidase [K12555; EC 2.4.99.28, 3.4.16.4]
- pbp2_1 (Back11_08700): penicillin-binding protein 2 [K05515; EC 3.4.16.4]

This pathway is beta-Lactam resistance - Paenibacillus baekrokdamisoli.
KEGG pathway pbk01501
Class: Human Diseases > Drug resistance: antimicrobial

The beta-lactam antibiotics are the most widely used group of antibiotics, which exert their effect by interfering with the structural crosslinking of peptidoglycans in bacterial cell walls. Over the past decades, a rapid increase in the number of beta-lactam-resistant clinical isolates is observed. Bacterial resistance to beta-lactam antibiotics can be achieved by any of the following strategies: producing inactivating enzymes called beta-lactamases, altering the beta-lactam targets of penicillin-binding proteins (PBPs), reducing transport of beta-lactams into the periplasmic space via changes in porins, and using the mechanisms for exclusion of beta-lactams by way of efflux pumps. Resistance may result from intrinsic properties of organisms, through gene mutations, and through plasmid- and transposon-specified genes.
